Glyoxylate cycle in Flavobacterium caseinilyticum

Class: Carbohydrate metabolism. Proteins placed by automatic annotation (unreviewed entries).

Sub-pathway: (S)-malate from isocitrate
Step 2 of 2: malate synthase (EC 2.3.3.9). Genes: aceB (E0F89_01770, A0A4V2YUN0)
  glyoxylate + acetyl-CoA + H2O = (S)-malate + CoA + H(+) [RHEA:18181]
